Pyrimidine metabolism in Thiolapillus brandeum Hiromi 1
Subsystem of EMBL GEMs Thiolapillus brandeum Hiromi 1, a genome-scale metabolic model of Thiolapillus brandeum Hiromi 1. It holds 3 reactions and 2 genes.
The model file names no subsystems; reactions are grouped by the subsystem or pathway that their identifiers have in BiGG, VMH, KEGG or MetaCyc, so a group may be only a fragment of its pathway.

reaction | equation | compartment | EC | gene rule | PMID
DCMPDA: DCMP deaminase | DCMP + H+ + H2O <-> DUMP + Ammonium | cytosol | 3.5.4.12 | WP_041071076.1 | -
DCTPD2: DCTP deaminase | CTP + H+ + H2O -> Ammonium + UTP | cytosol | 3.5.4.13 | WP_041068586.1 | -
ITCY: ITP:cytidine 5'-phosphotransferase | Cytidine + ITP -> CMP + H+ + IDP | cytosol | 2.7.1.48 | - | -